Organism: Gossypium hirsutum
Source: MapMan bin assignment (PLAZA 5.0)

Genes assigned to this bin (7):
Gohir.D11G341600, Gohir.A09G142700, Gohir.D09G138900, Gohir.A01G210920, Gohir.A11G322500, Gohir.D01G199701, Gohir.A09G180100

MapMan bin: RNA processing > mRNA silencing > miRNA pathway > pri-miRNA recruitment factor (STV1)
Identifier: 16.9.2.3
Parent bin: RNA processing > mRNA silencing > miRNA pathway
